A KEGG organism pathway
Organism: Polaribacter cellanae (Prokaryotes > Bacteria > Bacteroidota > Polaribacter)
Projected from a reference pathway through KEGG orthologs, so not all of it need apply to this organism.
Only part of this genome's gene assignments is listed here.

Reaction sequence 1:
(1) Lycopene <=> gamma-Carotene (R05341, EC 5.5.1.19). Catalysed by lycopene beta-cyclase: J3359_13050.
(2) gamma-Carotene <=> beta-Carotene (R03824, EC 5.5.1.19). Catalysed by lycopene beta-cyclase: J3359_13050.
(3) beta-Carotene => beta-Cryptoxanthin. beta-Carotene + 2 Reduced ferredoxin + H+ + Oxygen <=> beta-Cryptoxanthin + 2 Oxidized ferredoxin + H2O (R07558, EC 1.14.15.24). Catalysed by beta-carotene 3-hydroxylase: J3359_04655.
(4) beta-Cryptoxanthin => Zeaxanthin. beta-Cryptoxanthin + 2 Reduced ferredoxin + H+ + Oxygen <=> Zeaxanthin + 2 Oxidized ferredoxin + H2O (R07559, EC 1.14.15.24). Catalysed by beta-carotene 3-hydroxylase: J3359_04655.

Reaction sequence 2 (genes listed for only part of it):
(1) Lycopene => delta-Carotene. Reaction R06963.
(2) delta-Carotene <=> alpha-Carotene (R06962, EC 5.5.1.19). Catalysed by lycopene beta-cyclase: J3359_13050.
(3) alpha-Carotene => Zeinoxanthin. alpha-Carotene + 2 Reduced ferredoxin + H+ + Oxygen <=> Zeinoxanthin + 2 Oxidized ferredoxin + H2O (R07530, EC 1.14.15.24). Catalysed by beta-carotene 3-hydroxylase: J3359_04655.
(4) Zeinoxanthin => Lutein. Reaction R07531.

Further reactions:
  Geranylgeranyl diphosphate => Prephytoene diphosphate. 2 Geranylgeranyl diphosphate <=> Diphosphate + Prephytoene diphosphate (R02065, EC 2.5.1.32). Catalysed by 15-cis-phytoene synthase: J3359_04660.
  Prephytoene diphosphate => 15-cis-Phytoene. Prephytoene diphosphate <=> Diphosphate + 15-cis-Phytoene (R04218, EC 2.5.1.32). Catalysed by 15-cis-phytoene synthase: J3359_04660.
  Canthaxanthin => Phoenicoxanthin. Canthaxanthin + 2 Reduced ferredoxin + H+ + Oxygen <=> Phoenicoxanthin + 2 Oxidized ferredoxin + H2O (R07568, EC 1.14.15.24). Catalysed by beta-carotene 3-hydroxylase: J3359_04655.
  Phoenicoxanthin => Astaxanthin. Phoenicoxanthin + 2 Reduced ferredoxin + H+ + Oxygen <=> Astaxanthin + 2 Oxidized ferredoxin + H2O (R07572, EC 1.14.15.24). Catalysed by beta-carotene 3-hydroxylase: J3359_04655.
  Prephytoene diphosphate => 15-cis-Phytoene. Prephytoene diphosphate <=> all-trans-Phytoene + Diphosphate (R07270, EC 2.5.1.32). Catalysed by 15-cis-phytoene synthase: J3359_04660.
  all-trans-Neurosporene <=> beta-Zeacarotene (R04801, EC 5.5.1.19). Catalysed by lycopene beta-cyclase: J3359_13050.
  beta-Zeacarotene <=> 7,8-Dihydro-beta-carotene (R07856, EC 5.5.1.19). Catalysed by lycopene beta-cyclase: J3359_13050.
  alpha-Cryptoxanthin => Lutein. alpha-Cryptoxanthin + 2 Reduced ferredoxin + H+ + Oxygen <=> Lutein + 2 Oxidized ferredoxin + H2O (R07851, EC 1.14.15.24). Catalysed by beta-carotene 3-hydroxylase: J3359_04655.
  Echinenone => 3'-Hydroxyechinenone. Echinenone + 2 Reduced ferredoxin + H+ + Oxygen <=> 3'-Hydroxyechinenone + 2 Oxidized ferredoxin + H2O (R07561, EC 1.14.15.24). Catalysed by beta-carotene 3-hydroxylase: J3359_04655.
  3'-Hydroxyechinenone => Adonixanthin. 3'-Hydroxyechinenone + 2 Reduced ferredoxin + H+ + Oxygen <=> Adonixanthin + 2 Oxidized ferredoxin + H2O (R07569, EC 1.14.15.24). Catalysed by beta-carotene 3-hydroxylase: J3359_04655.
  Echinenone => 3-Hydroxyechinenone. Echinenone + 2 Reduced ferredoxin + H+ + Oxygen <=> 3-Hydroxyechinenone + 2 Oxidized ferredoxin + H2O (R07562, EC 1.14.15.24). Catalysed by beta-carotene 3-hydroxylase: J3359_04655.
  3-Hydroxyechinenone => Adonixanthin. 3-Hydroxyechinenone + 2 Reduced ferredoxin + H+ + Oxygen <=> Adonixanthin + 2 Oxidized ferredoxin + H2O (R07570, EC 1.14.15.24). Catalysed by beta-carotene 3-hydroxylase: J3359_04655.

Name of this pathway: Carotenoid biosynthesis - Polaribacter cellanae
KEGG pathway pcea00906
Class: Metabolism > Metabolism of terpenoids and polyketides

Modules complete in this genome:
  Zeaxanthin biosynthesis, lycopene => beta-carotene => zeaxanthin (M01045)
